One subsystem of AGORA2 Phocaeicola abscessus CCUG 55929, a genome-scale metabolic model of Phocaeicola abscessus CCUG 55929, version 2.01: 154 reactions.
Reactions are grouped by the subsystem they have in other AGORA2 strains.

1. 1,2-Diacyl-sn-glycerol (dioctadecanoyl, n-C18:0) diffusion extracellular to periplasm
   1,2-Diacyl-sn-glycerol (dioctadecanoyl, n-C18:0) [extracellular] <-> 1,2-Diacyl-sn-glycerol (dioctadecanoyl, n-C18:0) [periplasm]

2. 1,2 diacylglycerol transport (extracellular to cytoplasm, n-C18:0), periplasmatic
   1,2-Diacyl-sn-glycerol (dioctadecanoyl, n-C18:0) [periplasm] -> 1,2-Diacyl-sn-glycerol (dioctadecanoyl, n-C18:0) [cytoplasm]

3. meso-2,6-Diaminoheptanedioate diffusion extracellular to periplasm
   meso-2,6-Diaminoheptanedioate [extracellular] <-> meso-2,6-Diaminoheptanedioate [periplasm]

4. meso-2,6-Diaminoheptanedioate transport via proton symport, reversible, periplasmatic
   meso-2,6-Diaminoheptanedioate [periplasm] + proton [periplasm] <-> meso-2,6-Diaminoheptanedioate [cytoplasm] + proton [cytoplasm]

5. acetate diffusion extracellular to periplasm
   Acetate [extracellular] <-> Acetate [periplasm]

6. acetate transporter, periplasmatic
   Acetate [periplasm] <-> Acetate [cytoplasm]

7. Adenosine diffusion extracellular to periplasm
   Adenosine [extracellular] <-> Adenosine [periplasm]

8. Adenosine Transport Cnt3, periplasmatic
   Adenosine [periplasm] + proton [periplasm] <-> Adenosine [cytoplasm] + proton [cytoplasm]

9. Adenosylcobalamin diffusion extracellular to periplasm
   Adenosylcobalamin [extracellular] <-> Adenosylcobalamin [periplasm]

10. Adenosylcobalamin transport via ABC system, periplasmatic
   Adenosylcobalamin [periplasm] + ATP [cytoplasm] + Water [cytoplasm] -> Adenosylcobalamin [cytoplasm] + ADP [cytoplasm] + proton [cytoplasm] + hydrogenphosphate [cytoplasm]

11. L-alanine diffusion extracellular to periplasm
   L-alanine [extracellular] <-> L-alanine [periplasm]

12. L-Alanine Reversible Transport via Proton Symport, periplasmatic
   L-alanine [periplasm] + proton [periplasm] <-> L-alanine [cytoplasm] + proton [cytoplasm]

13. Arabinotriose diffusion extracellular to periplasm
   Arabinotriose [extracellular] <-> Arabinotriose [periplasm]

14. L-arabinose diffusion extracellular to periplasm
   L-arabinose [extracellular] <-> L-arabinose [periplasm]

15. L-arginine diffusion extracellular to periplasm
   L-arginine [extracellular] <-> L-arginine [periplasm]

16. L arginine transport in via proton symport, periplasmatic
   L-arginine [periplasm] + proton [periplasm] -> L-arginine [cytoplasm] + proton [cytoplasm]

17. calcium(2+) diffusion extracellular to periplasm, EC 3.6.3.8
   calcium(2+) [extracellular] <-> calcium(2+) [periplasm]

18. Calcium transport via proton antiport, irreversible, periplasmatic
   calcium(2+) [periplasm] + proton [cytoplasm] -> calcium(2+) [cytoplasm] + proton [periplasm]

19. Cob(I)alamin diffusion extracellular to periplasm
   Cob(I)alamin [extracellular] <-> Cob(I)alamin [periplasm]

20. Cob(1)alamin transport via ABC system, periplasmatic, EC 3.6.3.33
   ATP [cytoplasm] + Cob(I)alamin [periplasm] + Water [cytoplasm] -> ADP [cytoplasm] + Cob(I)alamin [cytoplasm] + proton [cytoplasm] + hydrogenphosphate [cytoplasm]

21. Cob(II)alamin diffusion extracellular to periplasm
   Cob(II)alamin [extracellular] <-> Cob(II)alamin [periplasm]

22. Cob(II)alamin transport via ABC system, periplasmatic
   ATP [cytoplasm] + Cob(II)alamin [periplasm] + Water [cytoplasm] -> ADP [cytoplasm] + Cob(II)alamin [cytoplasm] + proton [cytoplasm] + hydrogenphosphate [cytoplasm]

23. cadmium transport out via ABC system, periplasmatic
   ATP [cytoplasm] + Cadmium [cytoplasm] + Water [cytoplasm] -> ADP [cytoplasm] + Cadmium [periplasm] + proton [cytoplasm] + hydrogenphosphate [cytoplasm]

24. cadmium transport out via antiport, reversible, periplasmatic
   Cadmium [cytoplasm] + proton [periplasm] + potassium [periplasm] <-> Cadmium [periplasm] + proton [cytoplasm] + potassium [cytoplasm]

25. Cadmium diffusion extracellular to periplasm
   Cadmium [extracellular] <-> Cadmium [periplasm]

26. potassium transport via uniport reversible (facilitated diffusion), periplasmatic
   potassium [periplasm] <-> potassium [cytoplasm]

27. potassium proton antiporter irreversible, periplasmatic
   proton [periplasm] + potassium [cytoplasm] -> proton [cytoplasm] + potassium [periplasm]

28. potassium diffusion extracellular to periplasm
   potassium [extracellular] <-> potassium [periplasm]

29. ZN2t4, periplasmatic
   proton [periplasm] + potassium [periplasm] + Zinc [cytoplasm] <-> proton [cytoplasm] + potassium [cytoplasm] + Zinc [periplasm]

30. Zinc diffusion extracellular to periplasm
   Zinc [extracellular] <-> Zinc [periplasm]

31. zinc transport via ABC system, periplasmatic, EC 3.6.3.5
   ATP [cytoplasm] + Water [cytoplasm] + Zinc [periplasm] -> ADP [cytoplasm] + proton [cytoplasm] + hydrogenphosphate [cytoplasm] + Zinc [cytoplasm]

32. L-cysteinylglycine diffusion extracellular to periplasm
   L-cysteinylglycine [extracellular] <-> L-cysteinylglycine [periplasm]

33. Cys-Gly Transport in via Proton Symport, periplasmatic
   L-cysteinylglycine [periplasm] + 2 proton [periplasm] -> L-cysteinylglycine [cytoplasm] + 2 proton [cytoplasm]

34. Chloride diffusion extracellular to periplasm
   Chloride [extracellular] <-> Chloride [periplasm]

35. Major Facilitator(MFS) TCDB:2.A.1.14.6, periplasmatic
   Chloride [periplasm] <-> Chloride [cytoplasm]

36. carbon dioxide diffusion extracellular to periplasm
   Carbon dioxide [extracellular] <-> Carbon dioxide [periplasm]

37. CO2 Transporter via Diffusion, periplasmatic
   Carbon dioxide [periplasm] <-> Carbon dioxide [cytoplasm]

38. Co2+ diffusion extracellular to periplasm
   Co2+ [extracellular] <-> Co2+ [periplasm]

39. cobalt transport in/out via permease (no H+), periplasmatic
   Co2+ [cytoplasm] <-> Co2+ [periplasm]

40. chromate transport out via proton antiport, periplasmatic
   chromate [cytoplasm] + proton [periplasm] <-> chromate [periplasm] + proton [cytoplasm]

41. chromate diffusion extracellular to periplasm
   chromate [extracellular] <-> chromate [periplasm]

42. Cu2+ diffusion extracellular to periplasm
   Cu2+ [extracellular] <-> Cu2+ [periplasm]

43. Copper transport via ABC system, periplasmatic
   ATP [cytoplasm] + Cu2+ [periplasm] + Water [cytoplasm] -> ADP [cytoplasm] + Cu2+ [cytoplasm] + proton [cytoplasm] + hydrogenphosphate [cytoplasm]

44. Copper export via ATPase, periplasmatic
   ATP [cytoplasm] + Cu2+ [cytoplasm] + Water [cytoplasm] -> ADP [cytoplasm] + Cu2+ [periplasm] + proton [cytoplasm] + hydrogenphosphate [cytoplasm]

45. Cytidine diffusion extracellular to periplasm
   Cytidine [extracellular] <-> Cytidine [periplasm]

46. Cytidine Transport in via Proton Symport, Reversible, periplasmatic
   Cytidine [periplasm] + proton [periplasm] <-> Cytidine [cytoplasm] + proton [cytoplasm]

47. 2-deoxyadenosine diffusion extracellular to periplasm
   2-deoxyadenosine [extracellular] <-> 2-deoxyadenosine [periplasm]

48. deoxyadenosine transport in via proton symport reversible, periplasmatic
   2-deoxyadenosine [periplasm] + proton [periplasm] <-> 2-deoxyadenosine [cytoplasm] + proton [cytoplasm]

49. Deoxycytidine diffusion extracellular to periplasm
   Deoxycytidine [extracellular] <-> Deoxycytidine [periplasm]

50. deoxycytidine transport in via proton symport reversible, periplasmatic
   Deoxycytidine [periplasm] + proton [periplasm] <-> Deoxycytidine [cytoplasm] + proton [cytoplasm]

51. Dextrin diffusion extracellular to periplasm
   Dextrin [extracellular] <-> Dextrin [periplasm]

52. Dextrin uptake via ABC transporter, periplasmatic
   ATP [cytoplasm] + Dextrin [periplasm] + Water [cytoplasm] -> ADP [cytoplasm] + Dextrin [cytoplasm] + proton [cytoplasm] + hydrogenphosphate [cytoplasm]

53. Deoxyguanosine diffusion extracellular to periplasm
   Deoxyguanosine [extracellular] <-> Deoxyguanosine [periplasm]

54. deoxyguanosine transport in via proton symport, periplasmatic
   Deoxyguanosine [periplasm] + proton [periplasm] -> Deoxyguanosine [cytoplasm] + proton [cytoplasm]

55. Deoxyinosine diffusion extracellular to periplasm
   Deoxyinosine [extracellular] <-> Deoxyinosine [periplasm]

56. deoxyinosine transport in via proton symport, periplasmatic
   Deoxyinosine [periplasm] + proton [periplasm] -> Deoxyinosine [cytoplasm] + proton [cytoplasm]

57. Deoxyuridine diffusion extracellular to periplasm
   Deoxyuridine [extracellular] <-> Deoxyuridine [periplasm]

58. deoxyuridine transport in via proton symport, periplasmatic
   Deoxyuridine [periplasm] + proton [periplasm] -> Deoxyuridine [cytoplasm] + proton [cytoplasm]

59. Fe2+ diffusion extracellular to periplasm
   Fe2+ [extracellular] <-> Fe2+ [periplasm]

60. iron (II) transport via ABC system, periplasmatic
   ATP [cytoplasm] + Fe2+ [periplasm] + Water [cytoplasm] -> ADP [cytoplasm] + Fe2+ [cytoplasm] + proton [cytoplasm] + hydrogenphosphate [cytoplasm]

61. Fe3+ diffusion extracellular to periplasm
   Fe3+ [extracellular] <-> Fe3+ [periplasm]

62. iron (III) transport via ABC system, periplasmatic, EC 3.6.3.30
   ATP [cytoplasm] + Fe3+ [periplasm] + Water [cytoplasm] -> ADP [cytoplasm] + Fe3+ [cytoplasm] + proton [cytoplasm] + hydrogenphosphate [cytoplasm]

63. Folate diffusion extracellular to periplasm
   Folate [extracellular] <-> Folate [periplasm]

64. FOLt, periplasmatic
   Folate [periplasm] + proton [periplasm] <-> Folate [cytoplasm] + proton [cytoplasm]

65. Formate diffusion extracellular to periplasm
   Formate [extracellular] <-> Formate [periplasm]

66. formate transport via diffusion, periplasmatic
   Formate [periplasm] <-> Formate [cytoplasm]

67. galacturonate transport in via proton symport, periplasmatic
   D-Galacturonate [cytoplasm] + proton [cytoplasm] <-> D-Galacturonate [periplasm] + proton [periplasm]

68. D-Galacturonate diffusion extracellular to periplasm
   D-Galacturonate [extracellular] <-> D-Galacturonate [periplasm]

69. D-glucuronate diffusion extracellular to periplasm
   D-glucuronate [extracellular] <-> D-glucuronate [periplasm]

70. glucuronate transport in via proton symport, periplasmatic
   D-glucuronate [periplasm] + proton [periplasm] <-> D-glucuronate [cytoplasm] + proton [cytoplasm]

71. D-glucose diffusion extracellular to periplasm
   D-glucose [extracellular] <-> D-glucose [periplasm]

72. D-glucose transport via ABC system, periplasmatic, EC 3.6.3.17
   ATP [cytoplasm] + D-glucose [periplasm] + Water [cytoplasm] -> ADP [cytoplasm] + D-glucose [cytoplasm] + proton [cytoplasm] + hydrogenphosphate [cytoplasm]

73. L-glutamine diffusion extracellular to periplasm
   L-glutamine [extracellular] <-> L-glutamine [periplasm]

74. L-glutamine reversible transport via proton symport, periplasmatic
   L-glutamine [periplasm] + proton [periplasm] <-> L-glutamine [cytoplasm] + proton [cytoplasm]

75. L-glutamate diffusion extracellular to periplasm
   L-glutamate [extracellular] <-> L-glutamate [periplasm]

76. L-glutamate transport via proton symport, reversible, periplasmatic
   L-glutamate [periplasm] + proton [periplasm] <-> L-glutamate [cytoplasm] + proton [cytoplasm]

77. Glycerol diffusion extracellular to periplasm
   Glycerol [extracellular] <-> Glycerol [periplasm]

78. Glycerol Transport via Channel, periplasmatic
   Glycerol [cytoplasm] <-> Glycerol [periplasm]

79. Guanosine diffusion extracellular to periplasm
   Guanosine [extracellular] <-> Guanosine [periplasm]

80. Guanosine Transport in via Proton Symport Reversible, periplasmatic
   Guanosine [periplasm] + proton [periplasm] <-> Guanosine [cytoplasm] + proton [cytoplasm]

81. Oxidized glutathione diffusion extracellular to periplasm
   Oxidized glutathione [extracellular] <-> Oxidized glutathione [periplasm]

82. oxidized glutathione irreversible uniport, periplasmatic
   Oxidized glutathione [periplasm] -> Oxidized glutathione [cytoplasm]

83. Water diffusion extracellular to periplasm
   Water [extracellular] <-> Water [periplasm]

84. H2O Transport via Diffusion, periplasmatic
   Water [periplasm] <-> Water [cytoplasm]

85. Mercury (Hg+2) ABC transporter, periplasmatic
   ATP [cytoplasm] + Water [cytoplasm] + Hg2+ [cytoplasm] -> ADP [cytoplasm] + proton [cytoplasm] + Hg2+ [periplasm] + hydrogenphosphate [cytoplasm]

86. Hg2+ diffusion extracellular to periplasm
   Hg2+ [extracellular] <-> Hg2+ [periplasm]

87. proton diffusion extracellular to periplasm
   proton [extracellular] <-> proton [periplasm]

88. L-isoleucine diffusion extracellular to periplasm
   L-isoleucine [extracellular] <-> L-isoleucine [periplasm]

89. L-isoleucine reversible transport via proton symport, periplasmatic
   proton [periplasm] + L-isoleucine [periplasm] <-> proton [cytoplasm] + L-isoleucine [cytoplasm]

90. Indole diffusion extracellular to periplasm
   Indole [extracellular] <-> Indole [periplasm]

91. Indole transport via proton symport, reversible, periplasmatic
   proton [periplasm] + Indole [periplasm] <-> proton [cytoplasm] + Indole [cytoplasm]

92. Inosine diffusion extracellular to periplasm
   Inosine [extracellular] <-> Inosine [periplasm]

93. Inosine Transport in via Proton Symport, Reversible, periplasmatic
   proton [periplasm] + Inosine [periplasm] <-> proton [cytoplasm] + Inosine [cytoplasm]

94. D-lactate diffusion extracellular to periplasm
   D-lactate [extracellular] <-> D-lactate [periplasm]

95. D-Lactate Transport via Proton Symport, periplasmatic
   proton [periplasm] + D-lactate [periplasm] <-> proton [cytoplasm] + D-lactate [cytoplasm]

96. L-leucine diffusion extracellular to periplasm
   L-leucine [extracellular] <-> L-leucine [periplasm]

97. L-leucine reversible transport via proton symport, periplasmatic
   proton [periplasm] + L-leucine [periplasm] <-> proton [cytoplasm] + L-leucine [cytoplasm]

98. L-lysine diffusion extracellular to periplasm
   L-lysine [extracellular] <-> L-lysine [periplasm]

99. L-lysine transport out via proton antiport reversible, periplasmatic
   proton [periplasm] + L-lysine [cytoplasm] <-> proton [cytoplasm] + L-lysine [periplasm]

100. magnesium diffusion extracellular to periplasm
   magnesium [extracellular] <-> magnesium [periplasm]

101. magnesium transport via ABC system, periplasmatic
   ATP [cytoplasm] + Water [cytoplasm] + magnesium [periplasm] -> ADP [cytoplasm] + proton [cytoplasm] + magnesium [cytoplasm] + hydrogenphosphate [cytoplasm]

102. magnesium transport in/out via permease (no H+), periplasmatic
   magnesium [cytoplasm] <-> magnesium [periplasm]

103. Mn2+ diffusion extracellular to periplasm
   Mn2+ [extracellular] <-> Mn2+ [periplasm]

104. manganese transport in via proton symport, periplasmatic
   proton [periplasm] + Mn2+ [periplasm] -> proton [cytoplasm] + Mn2+ [cytoplasm]

105. Menaquinone 7 diffusion extracellular to periplasm
   Menaquinone 7 [extracellular] <-> Menaquinone 7 [periplasm]

106. Menaquinone secretion (menaquinone 7), periplasmatic
   Menaquinone 7 [periplasm] -> Menaquinone 7 [cytoplasm]

107. Sodium diffusion extracellular to periplasm
   Sodium [extracellular] <-> Sodium [periplasm]

108. Nicotinic acid transport by proton symport reversible, periplasmatic
   proton [cytoplasm] + Nicotinate [cytoplasm] <-> proton [periplasm] + Nicotinate [periplasm]

109. Nicotinate diffusion extracellular to periplasm
   Nicotinate [extracellular] <-> Nicotinate [periplasm]

110. Sodium Proton Antiporter (H:Na Is 1:1), periplasmatic
   proton [periplasm] + Sodium [cytoplasm] <-> proton [cytoplasm] + Sodium [periplasm]

111. Transport of Ammonium ion, periplasmatic
   Ammonium [periplasm] <-> Ammonium [cytoplasm]

112. Ammonium diffusion extracellular to periplasm
   Ammonium [extracellular] <-> Ammonium [periplasm]

113. O2 transport in via diffusion, periplasmatic
   O2 [periplasm] -> O2 [cytoplasm]

114. O2 diffusion extracellular to periplasm
   O2 [extracellular] <-> O2 [periplasm]

115. Lead diffusion extracellular to periplasm
   Lead [extracellular] <-> Lead [periplasm]

116. Lead (Pb+2) ABC transporter, periplasmatic
   ATP [cytoplasm] + Water [cytoplasm] + Lead [cytoplasm] -> ADP [cytoplasm] + proton [cytoplasm] + Lead [periplasm] + hydrogenphosphate [cytoplasm]

117. Protoheme diffusion extracellular to periplasm
   Protoheme [extracellular] <-> Protoheme [periplasm]

118. Heme transport via ABC system, periplasmatic
   ATP [cytoplasm] + Water [cytoplasm] + Protoheme [periplasm] -> ADP [cytoplasm] + proton [cytoplasm] + Protoheme [cytoplasm] + hydrogenphosphate [cytoplasm]

119. Phosphate Transport In/Out via Three Na+ Symporter, periplasmatic
   3 Sodium [periplasm] + hydrogenphosphate [periplasm] <-> 3 Sodium [cytoplasm] + hydrogenphosphate [cytoplasm]

120. hydrogenphosphate diffusion extracellular to periplasm
   hydrogenphosphate [extracellular] <-> hydrogenphosphate [periplasm]

121. (R)-Pantothenate diffusion extracellular to periplasm
   (R)-Pantothenate [extracellular] <-> (R)-Pantothenate [periplasm]

122. Pantothenate transport via ECF transporter, periplasmatic
   ATP [cytoplasm] + Water [cytoplasm] + (R)-Pantothenate [periplasm] -> ADP [cytoplasm] + proton [cytoplasm] + hydrogenphosphate [cytoplasm] + (R)-Pantothenate [cytoplasm]

123. L-proline diffusion extracellular to periplasm
   L-proline [extracellular] <-> L-proline [periplasm]

124. L-Proline Reversible Transport via Proton Symport, periplasmatic
   proton [periplasm] + L-proline [periplasm] <-> proton [cytoplasm] + L-proline [cytoplasm]

125. Putrescine diffusion extracellular to periplasm
   Putrescine [extracellular] <-> Putrescine [periplasm]

126. putrescine transport in via proton symport, periplasmatic
   proton [periplasm] + Putrescine [periplasm] -> proton [cytoplasm] + Putrescine [cytoplasm]

127. pyruvate diffusion extracellular to periplasm
   Pyruvate [extracellular] <-> Pyruvate [periplasm]

128. Transport of Pyruvate Reversible via Proton Symport, periplasmatic
   proton [periplasm] + Pyruvate [periplasm] <-> proton [cytoplasm] + Pyruvate [cytoplasm]

129. Riboflavin diffusion extracellular to periplasm
   Riboflavin [extracellular] <-> Riboflavin [periplasm]

130. riboflavin transport in via proton symport reversible, periplasmatic
   proton [periplasm] + Riboflavin [periplasm] <-> proton [cytoplasm] + Riboflavin [cytoplasm]

131. L-Rhamnose diffusion extracellular to periplasm
   L-Rhamnose [extracellular] <-> L-Rhamnose [periplasm]

132. L-rhamnose transport via proton symport, periplasmatic
   proton [periplasm] + L-Rhamnose [periplasm] <-> proton [cytoplasm] + L-Rhamnose [cytoplasm]

133. L-serine diffusion extracellular to periplasm
   L-serine [extracellular] <-> L-serine [periplasm]

134. L-serine reversible transport via proton symport, periplasmatic
   proton [periplasm] + L-serine [periplasm] <-> proton [cytoplasm] + L-serine [cytoplasm]

135. Siroheme diffusion extracellular to periplasm
   Siroheme [extracellular] <-> Siroheme [periplasm]

136. Siroheme transport via ABC system, periplasmatic
   ATP [cytoplasm] + Water [cytoplasm] + Siroheme [periplasm] -> ADP [cytoplasm] + proton [cytoplasm] + hydrogenphosphate [cytoplasm] + Siroheme [cytoplasm]

137. sulfate diffusion extracellular to periplasm
   sulfate [extracellular] <-> sulfate [periplasm]

138. sulfate transport in via proton symport, periplasmatic
   proton [periplasm] + sulfate [periplasm] <-> proton [cytoplasm] + sulfate [cytoplasm]

139. Spermidine diffusion extracellular to periplasm
   Spermidine [extracellular] <-> Spermidine [periplasm]

140. spermidine transport via ABC system, periplasmatic, EC 3.6.3.31
   ATP [cytoplasm] + Water [cytoplasm] + Spermidine [periplasm] -> ADP [cytoplasm] + proton [cytoplasm] + hydrogenphosphate [cytoplasm] + Spermidine [cytoplasm]

141. Stachyose diffusion extracellular to periplasm
   Stachyose [extracellular] <-> Stachyose [periplasm]

142. stachyose transport via ABC system (import), periplasmatic
   ATP [cytoplasm] + Water [cytoplasm] + Stachyose [periplasm] -> ADP [cytoplasm] + proton [cytoplasm] + hydrogenphosphate [cytoplasm] + Stachyose [cytoplasm]

143. Succinate diffusion extracellular to periplasm
   Succinate [extracellular] <-> Succinate [periplasm]

144. succinate transport via proton symport, periplasmatic
   proton [periplasm] + Succinate [periplasm] <-> proton [cytoplasm] + Succinate [cytoplasm]

145. Thiamin diffusion extracellular to periplasm
   Thiamin [extracellular] <-> Thiamin [periplasm]

146. Thiamine Transport in via Proton Antiport, periplasmatic
   proton [cytoplasm] + Thiamin [periplasm] <-> proton [periplasm] + Thiamin [cytoplasm]

147. L-threonine diffusion extracellular to periplasm
   L-threonine [extracellular] <-> L-threonine [periplasm]

148. L-threonine reversible transport via proton symport, periplasmatic
   proton [periplasm] + L-threonine [periplasm] <-> proton [cytoplasm] + L-threonine [cytoplasm]

149. Thymidine diffusion extracellular to periplasm
   Thymidine [extracellular] <-> Thymidine [periplasm]

150. Thymidine Transport in via Proton Symport Reversible, periplasmatic
   proton [periplasm] + Thymidine [periplasm] <-> proton [cytoplasm] + Thymidine [cytoplasm]

151. L-tryptophan diffusion extracellular to periplasm
   L-tryptophan [extracellular] <-> L-tryptophan [periplasm]

152. L-tryptophan reversible transport via proton symport, periplasmatic
   proton [periplasm] + L-tryptophan [periplasm] <-> proton [cytoplasm] + L-tryptophan [cytoplasm]

153. Uridine diffusion extracellular to periplasm
   Uridine [extracellular] <-> Uridine [periplasm]

154. Uridine Transport in via Proton Symport Reversible, periplasmatic
   proton [periplasm] + Uridine [periplasm] <-> proton [cytoplasm] + Uridine [cytoplasm]

Subsystem: Transport, periplasmatic